Fatty Acid Oxidation (SMP0373187)

Organism: Bacteroides xylanisolvens XB1A
Category: Metabolite Pathway / Metabolic
Propagated by homology from SMP0000781

Summary:
Fatty acid oxidation is also known as beta-oxidation. The fatty acid oxidation pathway converts fatty acids into acetyl-CoA under both anaerobic and aerobic conditions. Enzymes in this pathway can process short and long chain fatty acids, both starting the conversion of acyl-CoA to enoyl-CoA. The pathway continues in a cycle, each turn removing two carbon atoms from the input acyl-CoA to produce acetyl-CoA and NADH. Fatty acids are an important source of energy because they can be reduced due to their anhydrous properties. In addition, fatty acid oxidation yields more energy when compared to carbohydrates.

Proteins:
3-oxoacyl-[acyl-carrier-protein] synthase 2

Genes in the diagram:
menB, BXY_26570, BXY_20720

Compounds and other labels in the diagram:
(3S)-3-hydroxyacyl-CoA ; a 2,3,4- saturated fatty acid; a 2,3,4-saturated fatty acyl CoA ; a 3-oxoacyl-CoA ; Acetyl-CoA; Acyl-CoA; Adenosine monophosphate; Adenosine triphosphate; an oxidized electron-transfer flavoprotein ; a trans-2-enoyl-CoA ; Coenzyme A; Hydrogen Ion; NAD; NADH; Pyrophosphate; Reduced electron-transfer flavoprotein; Water